EMBL GEMs Algoriphagus marinus am2: genome-scale metabolic model of Algoriphagus marinus am2
Built automatically with CarveMe from the RefSeq genome (Machado et al. 2018, PMID 30192979).

The model has 1456 reactions, 1052 metabolites and 690 genes. Metabolites by compartment: cytosol 762, periplasm 157, extracellular space 133.
The model file names no subsystems; reactions are grouped by the subsystem or pathway that their identifiers have in BiGG, VMH, KEGG or MetaCyc, so a group may be only a fragment of its pathway.

Subsystems (reactions, genes):
- Exchange and demand reactions: 134, 0
- Cell Envelope Biosynthesis: 116, 44
- Cofactor and Prosthetic Group Biosynthesis: 108, 95
- Glycerophospholipid metabolism: 96, 12
- Nucleotide Salvage Pathway: 86, 50
- Transport, Inner Membrane: 80, 26
- Alternate Carbon Metabolism: 69, 58
- Transport, Outer Membrane Porin: 61, 5
- Membrane Lipid Metabolism: 50, 18
- Transport: 49, 33
- Transport, extracellular: 35, 23
- Murein Recycling: 29, 18
- Arginine and proline metabolism: 25, 23
- Inorganic Ion Transport and Metabolism: 25, 13
- Purine and Pyrimidine Biosynthesis: 23, 24
- Tyrosine, Tryptophan, and Phenylalanine Metabolism: 21, 22
- Glycolysis / Gluconeogenesis: 20, 33
- Valine, leucine, and isoleucine metabolism: 19, 15
- Methionine Metabolism: 19, 13
- Reactions with no subsystem: 18, 13
- Lysine metabolism: 16, 11
- Amino acids and related molecules: 15, 10
- Histidine metabolism: 15, 14
- Pentose phosphate pathway: 14, 13
- Citric Acid Cycle: 12, 15
- Cysteine Metabolism: 12, 17
- Threonine and Lysine Metabolism: 12, 17
- Oxidative Phosphorylation: 12, 16
- Lipopolysaccharide Biosynthesis / Recycling: 11, 11
- Murein Biosynthesis: 11, 5
- Transport, Outer Membrane: 10, 4
- Folate Metabolism: 10, 8
- Nitrogen metabolism: 9, 8
- Glycine and Serine Metabolism: 8, 11
- Pyruvate metabolism: 7, 6
- Tyrosine metabolism: 6, 5
- Lipids: 6, 6
- Glutamate metabolism: 6, 7
- 4 hydroxyphenylacetate catabolism: 5, 3
- Amino Acid Metabolism: 5, 5
- Alanine and Aspartate Metabolism: 5, 12
- Sulfur metabolism: 5, 4
- Valine, leucine and isoleucine degradation: 5, 2
- Glucan Metabolism: 5, 2
- Anaplerotic Reactions: 5, 5
- NAD Metabolism: 5, 4
- Lysine biosynthesis: 4, 3
- Nucleotide Metabolism: 4, 4
- Methylglyoxal Metabolism: 4, 5
- Pyrimidine metabolism: 4, 3
- Fatty Acid Metabolism: 4, 1
- Aromatic Compounds Degradation, B Ketoadipate pathway: 4, 3
- Glyoxylate and dicarboxylate metabolism: 4, 4
- Central Metabolism: 4, 10
- Xylan Metabolism: 4, 2
- Glyoxylate Metabolism: 4, 2
- Riboflavin metabolism: 3, 3
- Vitamins and Cofactor Biosynthesis: 3, 3
- Butanoate metabolism: 3, 3
- Nucleotides and nucleic acids: 3, 2
- TCA cycle: 3, 6
- Carbohydrates and related molecules: 3, 1
- Other Amino Acid Metabolism: 3, 4
- Pyrimidine catabolism: 3, 1
- Galactose metabolism: 3, 1
- Glycine, serine, alanine, and threonine metabolism: 3, 2
- Fatty Acid Degradation: 2, 4
- Propanoate metabolism: 2, 3
- Nucleotides: 2, 3
- Glycerolipid metabolism: 2, 4
- Redox Metabolism: 2, 3
- Tryptophan metabolism: 2, 2
- Alternate Carbon and Nitrogen source, Amines and Polyamines Metabolism: 2, 1
- Cellulose Metabolism: 2, 2
- Folate biosynthesis: 2, 1
- Polyprenyl Metabolism: 2, 1
- Energy Metabolism: 2, 1
- Glutathione metabolism: 2, 1
- Terpenoid backbone biosynthesis: 2, 2
- Biomass and maintenance functions: 2, 3
- Gluconeogenesis: 2, 2
- Phenylalanine metabolism: 2, 1
- Respiration: 2, 2
- Pentose and glucuronate interconversions: 2, 1
- Ubiquinone and other terpenoid-quinone biosynthesis: 1, 1
- Urea cycle and metabolism of amino groups: 1, 1
- Carbohydrate Metabolism: 1, 0
- IMP Biosynthesis: 1, 2
- Stickland Reaction: 1, 1
- Starch metabolism: 1, 1
- Phenylalanine, tyrosine and tryptophan biosynthesis: 1, 2
- Transport, ABC system: 1, 0
- Purine metabolism: 1, 1
- UTP/CTP de novo Synthesis: 1, 1
- Fatty acid activation: 1, 2
- Phosphate and sulfur: 1, 0
- Membrane bioenergetics: 1, 0
- Glycolysis: 1, 2
- Glycine, serine and threonine metabolism: 1, 0
- One carbon pool by folate: 1, 2
- Membrane Metabolism: 1, 0
- Glycogen Metabolism: 1, 1
- Citrate cycle (TCA cycle): 1, 1
- Respiratory chain: 1, 1
- Laminarine Metabolism: 1, 1
- Inositol phosphate metabolism: 1, 0
- 1 2 Propanediol Catabolism: 1, 0
- Nicotinate and nicotinamide metabolism: 1, 1
- Other: 1, 0
- Aromatic Acid Breakdown: 1, 1
- Vitamin B6 metabolism: 1, 1
- Pyridoxine Metabolism: 1, 1
- Alternate Carbon source: 1, 0
- Fructose and mannose metabolism: 1, 2
- Secondary transporters: 1, 1
- SUCC transport: 1, 1
- Lipopolysaccharide biosynthesis: 1, 1
- Cofactor and Prosthetic Group Metabolism: 1, 4
- Aminosugar metabolism: 1, 1

Biomass reaction Biomass reaction: 0.000215957 10-Formyltetrahydrofolate + 0.497466 L-Alanine + 0.000215957 S-Adenosyl-L-methionine + 0.286451 L-Arginine + 0.233442 L-Asparagine + 0.233442 L-Aspartate + 52.4155 ATP + 0.00504062 Calcium + 0.00504062 Chloride + 0.000557809 Coenzyme A + 9.68419e-05 Co2+ + 0.129292 CTP + 0.000686609 Cu2+ + 0.0886878 L-Cysteine + 0.0253397 DATP + 0.0261638 DCTP + 0.0261638 DGTP + 0.0253397 DTTP + 0.000215957 Flavin adenine dinucleotide oxidized + 0.00650293 Fe2+ + 0.00756142 Fe3+ + 0.254849 L-Glutamine + 0.254849 L-Glutamate + 0.59329 Glycine + 0.208303 GTP + 47.0666 H2O + 0.0917461 L-Histidine + 0.281354 L-Isoleucine + 0.189029 Potassium + 0.436303 L-Leucine + 0.332324 L-Lysine + 0.148832 L-Methionine + 0.00840103 Magnesium + 0.000215957 5,10-Methylenetetrahydrofolate + 0.000669178 Mn2+ + 9.68419e-05 Menaquinol 8 + 0.00177318 Nicotinamide adenine dinucleotide + 0.000432883 Nicotinamide adenine dinucleotide phosphate + 0.179414 L-Phenylalanine + 0.214074 L-Proline + 0.000215957 Pyridoxal 5'-phosphate + 0.000215957 Riboflavin + 0.208977 L-Serine + 0.004201 Sulfate + 0.000215957 5,6,7,8-Tetrahydrofolate + 0.000215957 Thiamine diphosphate + 0.245675 L-Threonine + 0.0550478 L-Tryptophan + 0.133541 L-Tyrosine + 0.0968419 Undecaprenyl-diphospho-N-acetylmuramoyl-(N-acetylglucosamine)-L-ala-D-glu-meso-2,6-diaminopimeloyl-D-ala-D-ala + 0.139553 UTP + 0.409798 L-Valine + 0.000330231 Zinc => 52.2462 ADP + 52.2462 H+ + 52.242 Phosphate + 0.749462 Diphosphate